Glycerophospholipid metabolism in Lysinibacillus sphaericus 2362 (part 2 of 2)
Subsystem of AGORA2 Lysinibacillus sphaericus 2362, a genome-scale metabolic model of Lysinibacillus sphaericus 2362, version 2.01. It holds 172 reactions and 26 genes.
Reactions are grouped by the subsystem they have in other AGORA2 strains.

- 1-isotetradecanoyl-sn-glycerol 3-phosphate (12-methyl-tridecanoyl, iso-C14) + fa1coa,Iso-C14:0 CoA Isotetradecanoyl-CoA -> CoA + H+ + 1,2-diisotetradecanoyl-sn-glycerol 3-phosphate (12-methyl-tridecanoyl, iso-C14) in the cytoplasm. isotetradecanoyl-1-acylglycerol-3-phosphate O-acyltransferase (EC 2.3.1.51), encoded by Lysinibacillus_sphaericus_2362__.RAST.CDS.3603.
- CTP + H+ + 1,2-diisotetradecanoyl-sn-glycerol 3-phosphate (12-methyl-tridecanoyl, iso-C14) -> CDP-1,2-diisotetradecanoylglycerol (12-methyl-tridecanoyl, iso-C14) + Diphosphate in the cytoplasm. isotetradecanoyl-phosphatidate cytidylyltransferase (EC 2.7.7.41), encoded by Lysinibacillus_sphaericus_2362__.RAST.CDS.326.
- CDP-1,2-diisotetradecanoylglycerol (12-methyl-tridecanoyl, iso-C14) + Glycerol 3-phosphate -> CMP + H+ + Phosphatidylglycerophosphate (12-methyltridecanoyl, iso-C14) in the cytoplasm. isotetradecanoyl-CDPdiacylglycerolsn-glycerol-3-phosphate 3-phosphatidyltransferase (EC 2.7.8.5), encoded by Lysinibacillus_sphaericus_2362__.RAST.CDS.364.
- CDP-1,2-diisotetradecanoylglycerol (12-methyl-tridecanoyl, iso-C14) + L-serine -> CMP + H+ + Phosphatidylserine (12-methyl-tridecanoyl, iso-C14) in the cytoplasm. isotetradecanoyl-CDPdiacylglycerol-serine O-phosphatidyltransferase (EC 2.7.8.8), encoded by Lysinibacillus_sphaericus_2362__.RAST.CDS.2570.
- H+ + Phosphatidylserine (12-methyl-tridecanoyl, iso-C14) -> CO2 + Phosphatidylethanolamine (12-methyl-tridecanoyl, iso-C14) in the cytoplasm. isotetradecanoyl-phosphatidylserine decarboxylase (EC 4.1.1.65), encoded by Lysinibacillus_sphaericus_2362__.RAST.CDS.2569.
- Glycerol 3-phosphate + H+ + fa3coa,Iso-C15:0 CoA Isopentadecanoyl-CoA -> 1-isopentadecanoyl-sn-glycerol 3-phosphate (13-methyl-tetradecanoyl, iso-C15) + CoA in the cytoplasm. isopentadecanoyl-glycerol-3-phosphate O-acyltransferase (EC 2.3.1.15), encoded by (Lysinibacillus_sphaericus_2362__.RAST.CDS.4296 or Lysinibacillus_sphaericus_2362__.RAST.CDS.1731) and Lysinibacillus_sphaericus_2362__.RAST.CDS.256.
- 1-isopentadecanoyl-sn-glycerol 3-phosphate (13-methyl-tetradecanoyl, iso-C15) + fa3coa,Iso-C15:0 CoA Isopentadecanoyl-CoA -> CoA + H+ + 1,2-diisopentadecanoyl-sn-glycerol 3-phosphate (13-methyl-tetradecanoyl, iso-C15) in the cytoplasm. isopentadecanoyl-1-acylglycerol-3-phosphate O-acyltransferase (EC 2.3.1.51), encoded by Lysinibacillus_sphaericus_2362__.RAST.CDS.3603.
- CTP + H+ + 1,2-diisopentadecanoyl-sn-glycerol 3-phosphate (13-methyl-tetradecanoyl, iso-C15) -> CDP-1,2-diisopentadecanoylglycerol (13-methyl-tetradecanoyl, iso-C15) + Diphosphate in the cytoplasm. isopentadecanoyl-phosphatidate cytidylyltransferase (EC 2.7.7.41), encoded by Lysinibacillus_sphaericus_2362__.RAST.CDS.326.
- CDP-1,2-diisopentadecanoylglycerol (13-methyl-tetradecanoyl, iso-C15) + Glycerol 3-phosphate -> CMP + H+ + Phosphatidylglycerophosphate (13-methyltetradecanoyl, iso-C15) in the cytoplasm. isopentadecanoyl-CDPdiacylglycerolsn-glycerol-3-phosphate 3-phosphatidyltransferase (EC 2.7.8.5), encoded by Lysinibacillus_sphaericus_2362__.RAST.CDS.364.
- CDP-1,2-diisopentadecanoylglycerol (13-methyl-tetradecanoyl, iso-C15) + L-serine -> CMP + H+ + Phosphatidylserine (13-methyl-tetradecanoyl, iso-C15) in the cytoplasm. isopentadecanoyl-CDPdiacylglycerol-serine O-phosphatidyltransferase (EC 2.7.8.8), encoded by Lysinibacillus_sphaericus_2362__.RAST.CDS.2570.
- H+ + Phosphatidylserine (13-methyl-tetradecanoyl, iso-C15) -> CO2 + Phosphatidylethanolamine (13-methyl-tetradecanoyl, iso-C15) in the cytoplasm. isopentadecanoyl-phosphatidylserine decarboxylase (EC 4.1.1.65), encoded by Lysinibacillus_sphaericus_2362__.RAST.CDS.2569.
- Glycerol 3-phosphate + H+ + fa6coa,Iso-C16:0 CoA Isohexadecanoyl-CoA -> 1-isohexadecanoyl-sn-glycerol 3-phosphate (14-methyl-pentadecanoyl, iso-C16) + CoA in the cytoplasm. isohexadecanoyl-glycerol-3-phosphate O-acyltransferase (EC 2.3.1.15), encoded by (Lysinibacillus_sphaericus_2362__.RAST.CDS.4296 or Lysinibacillus_sphaericus_2362__.RAST.CDS.1731) and Lysinibacillus_sphaericus_2362__.RAST.CDS.256.
- 1-isohexadecanoyl-sn-glycerol 3-phosphate (14-methyl-pentadecanoyl, iso-C16) + fa6coa,Iso-C16:0 CoA Isohexadecanoyl-CoA -> CoA + H+ + 1,2-diisohexadecanoyl-sn-glycerol 3-phosphate (14-methyl-pentadecanoyl, iso-C16) in the cytoplasm. isohexadecanoyl-1-acylglycerol-3-phosphate O-acyltransferase (EC 2.3.1.51), encoded by Lysinibacillus_sphaericus_2362__.RAST.CDS.3603.
- CTP + H+ + 1,2-diisohexadecanoyl-sn-glycerol 3-phosphate (14-methyl-pentadecanoyl, iso-C16) -> CDP-1,2-diisohexadecanoylglycerol (14-methyl-pentadecanoyl, iso-C16) + Diphosphate in the cytoplasm. isohexadecanoyl-phosphatidate cytidylyltransferase (EC 2.7.7.41), encoded by Lysinibacillus_sphaericus_2362__.RAST.CDS.326.
- CDP-1,2-diisohexadecanoylglycerol (14-methyl-pentadecanoyl, iso-C16) + Glycerol 3-phosphate -> CMP + H+ + Phosphatidylglycerophosphate (14-methylpentadecanoyl, iso-C16) in the cytoplasm. isohexadecanoyl-CDPdiacylglycerolsn-glycerol-3-phosphate 3-phosphatidyltransferase (EC 2.7.8.5), encoded by Lysinibacillus_sphaericus_2362__.RAST.CDS.364.
- CDP-1,2-diisohexadecanoylglycerol (14-methyl-pentadecanoyl, iso-C16) + L-serine -> CMP + H+ + Phosphatidylserine (14-methyl-pentadecanoyl, iso-C16) in the cytoplasm. isohexadecanoyl-CDPdiacylglycerol-serine O-phosphatidyltransferase (EC 2.7.8.8), encoded by Lysinibacillus_sphaericus_2362__.RAST.CDS.2570.
- H+ + Phosphatidylserine (14-methyl-pentadecanoyl, iso-C16) -> CO2 + Phosphatidylethanolamine (14-methyl-pentadecanoyl, iso-C16) in the cytoplasm. isohexadecanoyl-phosphatidylserine decarboxylase (EC 4.1.1.65), encoded by Lysinibacillus_sphaericus_2362__.RAST.CDS.2569.
- Glycerol 3-phosphate + fa11coa, Iso-C17:0 CoA Isoheptadecanoyl-CoA -> 1-isoheptadecanoyl-sn-glycerol 3-phosphate (15-methyl-hexadecanoyl, iso-C17) + CoA in the cytoplasm. isoheptadecanoyl-glycerol-3-phosphate O-acyltransferase (EC 2.3.1.15), encoded by (Lysinibacillus_sphaericus_2362__.RAST.CDS.4296 or Lysinibacillus_sphaericus_2362__.RAST.CDS.1731) and Lysinibacillus_sphaericus_2362__.RAST.CDS.256.
- 1-isoheptadecanoyl-sn-glycerol 3-phosphate (15-methyl-hexadecanoyl, iso-C17) + fa11coa, Iso-C17:0 CoA Isoheptadecanoyl-CoA -> CoA + 1,2-diisoheptadecanoyl-sn-glycerol 3-phosphate (15-methyl-hexadecanoyl, iso-C17) in the cytoplasm. isoheptadecanoyl-1-acylglycerol-3-phosphate O-acyltransferase (EC 2.3.1.51), encoded by Lysinibacillus_sphaericus_2362__.RAST.CDS.3603.
- CTP + H+ + 1,2-diisoheptadecanoyl-sn-glycerol 3-phosphate (15-methyl-hexadecanoyl, iso-C17) -> CDP-1,2-diisoheptadecanoylglycerol (15-methyl-hexadecanoyl, iso-C17) + Diphosphate in the cytoplasm. isoheptadecanoyl-phosphatidate cytidylyltransferase (EC 2.7.7.41), encoded by Lysinibacillus_sphaericus_2362__.RAST.CDS.326.
- CDP-1,2-diisoheptadecanoylglycerol (15-methyl-hexadecanoyl, iso-C17) + Glycerol 3-phosphate -> CMP + H+ + Phosphatidylglycerophosphate (15-methyl-hexadecanoyl, iso-C17) in the cytoplasm. isoheptadecanoyl-CDPdiacylglycerolsn-glycerol-3-phosphate 3-phosphatidyltransferase (EC 2.7.8.5), encoded by Lysinibacillus_sphaericus_2362__.RAST.CDS.364.
- H2O + Phosphatidylglycerophosphate (15-methyl-hexadecanoyl, iso-C17) -> Phosphatidylglycerol (15-methyl-hexadecanoyl, iso-C17) + phosphate in the cytoplasm. isoheptadecanoyl-Phosphatidylglycerophosphate phosphohydrolase (EC 3.1.3.27), no gene assigned.
- CDP-1,2-diisoheptadecanoylglycerol (15-methyl-hexadecanoyl, iso-C17) + L-serine -> CMP + H+ + Phosphatidylserine (15-methyl-hexadecanoyl, iso-C17) in the cytoplasm. isoheptadecanoyl-CDPdiacylglycerol-serine O-phosphatidyltransferase (EC 2.7.8.8), encoded by Lysinibacillus_sphaericus_2362__.RAST.CDS.2570.
- H+ + Phosphatidylserine (15-methyl-hexadecanoyl, iso-C17) -> CO2 + Phosphatidylethanolamine (15-methyl-hexadecanoyl, iso-C17) in the cytoplasm. isoheptadecanoyl-phosphatidylserine decarboxylase (EC 4.1.1.65), encoded by Lysinibacillus_sphaericus_2362__.RAST.CDS.2569.
- CTP + Glycerol 3-phosphate + H+ -> CDPglycerol + Diphosphate in the cytoplasm. glycerol-3-phosphate cytidylyltransferase (EC 2.7.7.39), no gene assigned.
- Glycerol 3-phosphate + NAD+ <-> Dihydroxyacetone phosphate + H+ + NADH in the cytoplasm. Glycerol-3-Phosphate Dehydrogenase (NAD) (EC 1.1.1.94), encoded by Lysinibacillus_sphaericus_2362__.RAST.CDS.660.
- Dihydroxyacetone phosphate + H2O -> glycerone + phosphate in the cytoplasm. Alkaline Phosphatase (EC 3.1.3.1), encoded by Lysinibacillus_sphaericus_2362__.RAST.CDS.4246 or Lysinibacillus_sphaericus_2362__.RAST.CDS.3145.
- Glycerol 3-phosphate + NADP+ -> Dihydroxyacetone phosphate + H+ + NADPH in the cytoplasm. glycerol-3-phosphate dehydrogenase (NADP) (EC 1.1.1.94), encoded by Lysinibacillus_sphaericus_2362__.RAST.CDS.660.
- Glycerol 3-phosphate + Ubiquinone-8 -> Dihydroxyacetone phosphate + Ubiquinol-8 in the cytoplasm. glycerol-3-phosphate dehydrogenase (ubiquinone-8) (EC 1.1.99.5), encoded by Lysinibacillus_sphaericus_2362__.RAST.CDS.395 or Lysinibacillus_sphaericus_2362__.RAST.CDS.3375.
- Glycerol 3-phosphate + Menaquinone 8 -> Dihydroxyacetone phosphate + Menaquinol 8 in the cytoplasm. glycerol-3-phosphate dehydrogenase (menaquinone-8) (EC 1.1.99.5), encoded by Lysinibacillus_sphaericus_2362__.RAST.CDS.3375 or Lysinibacillus_sphaericus_2362__.RAST.CDS.395.
- 2-Demethylmenaquinone 8 + Glycerol 3-phosphate -> 2-Demethylmenaquinol 8 + Dihydroxyacetone phosphate in the cytoplasm. glycerol-3-phosphate dehydrogenase (demethylmenaquinone-8) (EC 1.1.99.5), encoded by Lysinibacillus_sphaericus_2362__.RAST.CDS.3375 or Lysinibacillus_sphaericus_2362__.RAST.CDS.395.
- FAD + Glycerol 3-phosphate -> Dihydroxyacetone phosphate + FADH2 in the cytoplasm. glycerol 3 phosphate dehydrogenase FAD irreversible, encoded by Lysinibacillus_sphaericus_2362__.RAST.CDS.3375 or Lysinibacillus_sphaericus_2362__.RAST.CDS.395.
- CDP-1,2-dioctadecanoylglycerol + L-serine -> CMP + H+ + phosphatidylserine (dioctadecanoyl, n-C18:0) in the cytoplasm. Phosphatidylserine syntase (n-C18:0) (EC 2.7.8.8), encoded by Lysinibacillus_sphaericus_2362__.RAST.CDS.2570.
- H+ + phosphatidylserine (dioctadecanoyl, n-C18:0) -> CO2 + phosphatidylethanolamine (dioctadecanoyl, n-C18:0) in the cytoplasm. Phosphatidylserine decarboxylase (n-C18:0) (EC 4.1.1.65), encoded by Lysinibacillus_sphaericus_2362__.RAST.CDS.2569.
- 1,2-Diacyl-sn-glycerol (didodecanoyl, n-C12:0) + ATP -> ADP + H+ + 1,2-didodecanoyl-sn-glycerol 3-phosphate in the cytoplasm. diacylglycerol kinase (n-C12:0) (EC 2.7.1.107), encoded by Lysinibacillus_sphaericus_2362__.RAST.CDS.2430.
- 1,2-Diacyl-sn-glycerol (ditetradecanoyl, n-C14:0) + ATP -> ADP + H+ + 1,2-ditetradecanoyl-sn-glycerol 3-phosphate in the cytoplasm. diacylglycerol kinase (n-C14:0) (EC 2.7.1.107), encoded by Lysinibacillus_sphaericus_2362__.RAST.CDS.2430.
- 1,2-Diacyl-sn-glycerol (ditetradec-7-enoyl, n-C14:1) + ATP -> ADP + H+ + 1,2-ditetradec-7-enoyl-sn-glycerol 3-phosphate in the cytoplasm. diacylglycerol kinase (n-C14:1) (EC 2.7.1.107), encoded by Lysinibacillus_sphaericus_2362__.RAST.CDS.2430.
- 1,2-Diacyl-sn-glycerol (dihexadecanoyl, n-C16:0) + ATP -> ADP + H+ + 1,2-dihexadecanoyl-sn-glycerol 3-phosphate in the cytoplasm. diacylglycerol kinase (n-C16:0) (EC 2.7.1.107), encoded by Lysinibacillus_sphaericus_2362__.RAST.CDS.2430.
- 1,2-Diacyl-sn-glycerol (dihexadec-9-enoyl, n-C16:1) + ATP -> ADP + H+ + 1,2-dihexadec-9-enoyl-sn-glycerol 3-phosphate in the cytoplasm. diacylglycerol kinase (n-C16:1) (EC 2.7.1.107), encoded by Lysinibacillus_sphaericus_2362__.RAST.CDS.2430.
- 1,2-Diacyl-sn-glycerol (dioctadecanoyl, n-C18:0) + ATP -> ADP + H+ + 1,2-dioctadecanoyl-sn-glycerol 3-phosphate in the cytoplasm. diacylglycerol kinase (n-C18:0) (EC 2.7.1.107), encoded by Lysinibacillus_sphaericus_2362__.RAST.CDS.2430.
- 1,2-Diacyl-sn-glycerol (dioctadec-11-enoyl, n-C18:1) + ATP -> ADP + H+ + 1,2-dioctadec-11-enoyl-sn-glycerol 3-phosphate in the cytoplasm. diacylglycerol kinase (n-C18:1) (EC 2.7.1.107), encoded by Lysinibacillus_sphaericus_2362__.RAST.CDS.2430.
- sn-Glycero-3-phosphocholine + H2O -> Choline + Glycerol 3-phosphate + H+ in the cytoplasm. Glycerophosphodiester Phosphodiesterase (Glycerophosphocholine) (EC 3.1.4.2, 3.1.4.46), encoded by Lysinibacillus_sphaericus_2362__.RAST.CDS.4326 or Lysinibacillus_sphaericus_2362__.RAST.CDS.2216 or Lysinibacillus_sphaericus_2362__.RAST.CDS.155 or Lysinibacillus_sphaericus_2362__.RAST.CDS.1101.
- 1,2-Dianteisoheptadecanoyl-sn-glycerol + ATP -> ADP + H+ + 1,2-dianteisoheptadecanoyl-sn-glycerol 3-phosphate (14-methyl-hexadecanoyl, anteiso-C17) in the cytoplasm. anteisoheptadecanoyl-Diacylglycerol kinase (EC 2.7.1.107), encoded by Lysinibacillus_sphaericus_2362__.RAST.CDS.2430.
- 1,2-Dianteisopentadecanoyl-sn-glycerol + ATP -> ADP + H+ + 1,2-dianteisopentadecanoyl-sn-glycerol 3-phosphate (12-methyl-tetradecanoyl, anteiso-C15) in the cytoplasm. anteisopentadecanoyl-Diacylglycerol kinase (EC 2.7.1.107), encoded by Lysinibacillus_sphaericus_2362__.RAST.CDS.2430.
- 1,2-Diisoheptadecanoyl-sn-glycerol + ATP -> ADP + H+ + 1,2-diisoheptadecanoyl-sn-glycerol 3-phosphate (15-methyl-hexadecanoyl, iso-C17) in the cytoplasm. isoheptadecanoyl-Diacylglycerol kinase (EC 2.7.1.107), encoded by Lysinibacillus_sphaericus_2362__.RAST.CDS.2430.
- 1,2-Diisohexadecanoyl-sn-glycerol + ATP -> ADP + H+ + 1,2-diisohexadecanoyl-sn-glycerol 3-phosphate (14-methyl-pentadecanoyl, iso-C16) in the cytoplasm. isohexadecanoyl-Diacylglycerol kinase (EC 2.7.1.107), encoded by Lysinibacillus_sphaericus_2362__.RAST.CDS.2430.
- 1,2-Diisopentadecanoyl-sn-glycerol + ATP -> ADP + H+ + 1,2-diisopentadecanoyl-sn-glycerol 3-phosphate (13-methyl-tetradecanoyl, iso-C15) in the cytoplasm. isopentadecanoyl-Diacylglycerol kinase (EC 2.7.1.107), encoded by Lysinibacillus_sphaericus_2362__.RAST.CDS.2430.
- 1,2-Diisotetradecanoyl-sn-glycerol + ATP -> ADP + H+ + 1,2-diisotetradecanoyl-sn-glycerol 3-phosphate (12-methyl-tridecanoyl, iso-C14) in the cytoplasm. isotetradecanoyl-Diacylglycerol kinase (EC 2.7.1.107), encoded by Lysinibacillus_sphaericus_2362__.RAST.CDS.2430.
- 1-Acyl-sn-glycero-3-phosphoethanolamine (n-C12:0) + H2O -> laurate + sn-Glycero-3-phosphoethanolamine + H+ in the cytoplasm. Lysophospholipase L1 (2-acylglycerophosphoethanolamine, n-C12:0) (EC 3.1.1.5), encoded by Lysinibacillus_sphaericus_2362__.RAST.CDS.396 or Lysinibacillus_sphaericus_2362__.RAST.CDS.2952.
- sn-Glycero-3-phosphoethanolamine + H2O -> Ethanolamine + Glycerol 3-phosphate + H+ in the cytoplasm. Glycerophosphodiester phosphodiesterase (Glycerophosphoethanolamine) (EC 3.1.4.46), encoded by Lysinibacillus_sphaericus_2362__.RAST.CDS.4326 or Lysinibacillus_sphaericus_2362__.RAST.CDS.2216 or Lysinibacillus_sphaericus_2362__.RAST.CDS.1101 or Lysinibacillus_sphaericus_2362__.RAST.CDS.155.
- 1-Acyl-sn-glycero-3-phosphoethanolamine (n-C14:0) + H2O -> sn-Glycero-3-phosphoethanolamine + H+ + tetradecanoate (n-C14:0) in the cytoplasm. Lysophospholipase L1 (2-acylglycerophosphoethanolamine, n-C14:0) (EC 3.1.1.5), encoded by Lysinibacillus_sphaericus_2362__.RAST.CDS.2952 or Lysinibacillus_sphaericus_2362__.RAST.CDS.396.
- 1-Acyl-sn-glycero-3-phosphoethanolamine (n-C14:1) + H2O -> sn-Glycero-3-phosphoethanolamine + H+ + tetradecenoate (n-C14:1) in the cytoplasm. Lysophospholipase L1 (2-acylglycerophosphoethanolamine, n-C14:1) (EC 3.1.1.5), encoded by Lysinibacillus_sphaericus_2362__.RAST.CDS.2952 or Lysinibacillus_sphaericus_2362__.RAST.CDS.396.
- 1-Acyl-sn-glycero-3-phosphoethanolamine (n-C16:0) + H2O -> sn-Glycero-3-phosphoethanolamine + H+ + Hexadecanoate (n-C16:0) in the cytoplasm. Lysophospholipase L1 (2-acylglycerophosphoethanolamine, n-C16:0) (EC 3.1.1.5), encoded by Lysinibacillus_sphaericus_2362__.RAST.CDS.396 or Lysinibacillus_sphaericus_2362__.RAST.CDS.2952.
- 1-Acyl-sn-glycero-3-phosphoethanolamine (n-C16:1) + H2O -> sn-Glycero-3-phosphoethanolamine + H+ + Hexadecenoate (n-C16:1) in the cytoplasm. Lysophospholipase L1 (2-acylglycerophosphoethanolamine, n-C16:1) (EC 3.1.1.5), encoded by Lysinibacillus_sphaericus_2362__.RAST.CDS.2952 or Lysinibacillus_sphaericus_2362__.RAST.CDS.396.
- 1-Acyl-sn-glycero-3-phosphoethanolamine (n-C18:0) + H2O -> sn-Glycero-3-phosphoethanolamine + H+ + octadecanoate (n-C18:0) in the cytoplasm. Lysophospholipase L1 (2-acylglycerophosphoethanolamine, n-C18:0) (EC 3.1.1.5), encoded by Lysinibacillus_sphaericus_2362__.RAST.CDS.396 or Lysinibacillus_sphaericus_2362__.RAST.CDS.2952.
- 1-Acyl-sn-glycero-3-phosphoethanolamine (n-C18:1) + H2O -> sn-Glycero-3-phosphoethanolamine + H+ + octadecenoate (n-C18:1) in the cytoplasm. Lysophospholipase L1 (2-acylglycerophosphoethanolamine, n-C18:1) (EC 3.1.1.5), encoded by Lysinibacillus_sphaericus_2362__.RAST.CDS.396 or Lysinibacillus_sphaericus_2362__.RAST.CDS.2952.
- 1-Acyl-sn-glycero-3-phosphoglycerol (n-C12:0) + H2O -> laurate + Glycerophosphoglycerol + H+ in the cytoplasm. Lysophospholipase L1 (2-acylglycerophosphoglycerol, n-C12:0) (EC 3.1.1.5), encoded by Lysinibacillus_sphaericus_2362__.RAST.CDS.2952 or Lysinibacillus_sphaericus_2362__.RAST.CDS.396.
- Glycerophosphoglycerol + H2O -> Glycerol 3-phosphate + Glycerol + H+ in the cytoplasm. Glycerophosphodiester phosphodiesterase (Glycerophosphoglycerol) (EC 3.1.4.46), encoded by Lysinibacillus_sphaericus_2362__.RAST.CDS.1101 or Lysinibacillus_sphaericus_2362__.RAST.CDS.155 or Lysinibacillus_sphaericus_2362__.RAST.CDS.2216 or Lysinibacillus_sphaericus_2362__.RAST.CDS.4326.
- 1-Acyl-sn-glycero-3-phosphoglycerol (n-C14:0) + H2O -> Glycerophosphoglycerol + H+ + tetradecanoate (n-C14:0) in the cytoplasm. Lysophospholipase L1 (2-acylglycerophosphoglycerol, n-C14:0) (EC 3.1.1.5), encoded by Lysinibacillus_sphaericus_2362__.RAST.CDS.2952 or Lysinibacillus_sphaericus_2362__.RAST.CDS.396.
- 1-Acyl-sn-glycero-3-phosphoglycerol (n-C14:1) + H2O -> Glycerophosphoglycerol + H+ + tetradecenoate (n-C14:1) in the cytoplasm. Lysophospholipase L1 (2-acylglycerophosphoglycerol, n-C14:1) (EC 3.1.1.5), encoded by Lysinibacillus_sphaericus_2362__.RAST.CDS.396 or Lysinibacillus_sphaericus_2362__.RAST.CDS.2952.
- 1-Acyl-sn-glycero-3-phosphoglycerol (n-C16:0) + H2O -> Glycerophosphoglycerol + H+ + Hexadecanoate (n-C16:0) in the cytoplasm. Lysophospholipase L1 (2-acylglycerophosphoglycerol, n-C16:0) (EC 3.1.1.5), encoded by Lysinibacillus_sphaericus_2362__.RAST.CDS.396 or Lysinibacillus_sphaericus_2362__.RAST.CDS.2952.
- 1-Acyl-sn-glycero-3-phosphoglycerol (n-C16:1) + H2O -> Glycerophosphoglycerol + H+ + Hexadecenoate (n-C16:1) in the cytoplasm. Lysophospholipase L1 (2-acylglycerophosphoglycerol, n-C16:1) (EC 3.1.1.5), encoded by Lysinibacillus_sphaericus_2362__.RAST.CDS.396 or Lysinibacillus_sphaericus_2362__.RAST.CDS.2952.
- 1-Acyl-sn-glycero-3-phosphoglycerol (n-C18:0) + H2O -> Glycerophosphoglycerol + H+ + octadecanoate (n-C18:0) in the cytoplasm. Lysophospholipase L1 (2-acylglycerophosphoglycerol, n-C18:0) (EC 3.1.1.5), encoded by Lysinibacillus_sphaericus_2362__.RAST.CDS.396 or Lysinibacillus_sphaericus_2362__.RAST.CDS.2952.
- 1-Acyl-sn-glycero-3-phosphoglycerol (n-C18:1) + H2O -> Glycerophosphoglycerol + H+ + octadecenoate (n-C18:1) in the cytoplasm. Lysophospholipase L1 (2-acylglycerophosphoglycerol, n-C18:1) (EC 3.1.1.5), encoded by Lysinibacillus_sphaericus_2362__.RAST.CDS.396 or Lysinibacillus_sphaericus_2362__.RAST.CDS.2952.
- 2-dodecanoyl-sn-glycerol 3-phosphate + H2O -> laurate + Glycerol 3-phosphate + 2 H+ in the cytoplasm. Lysophospholipase L2 (2-acylglycerophosphotidate, n-C12:0) (EC 3.1.1.5), encoded by Lysinibacillus_sphaericus_2362__.RAST.CDS.396 or Lysinibacillus_sphaericus_2362__.RAST.CDS.2952.
- 2-tetradecanoyl-sn-glycerol 3-phosphate + H2O -> Glycerol 3-phosphate + 2 H+ + tetradecanoate (n-C14:0) in the cytoplasm. Lysophospholipase L2 (2-acylglycerophosphotidate, n-C14:0) (EC 3.1.1.5), encoded by Lysinibacillus_sphaericus_2362__.RAST.CDS.396 or Lysinibacillus_sphaericus_2362__.RAST.CDS.2952.
- 2-tetradec-7-enoyl-sn-glycerol 3-phosphate + H2O -> Glycerol 3-phosphate + 2 H+ + tetradecenoate (n-C14:1) in the cytoplasm. Lysophospholipase L2 (2-acylglycerophosphotidate, n-C14:1) (EC 3.1.1.5), encoded by Lysinibacillus_sphaericus_2362__.RAST.CDS.2952 or Lysinibacillus_sphaericus_2362__.RAST.CDS.396.
- 2-hexadecanoyl-sn-glycerol 3-phosphate + H2O -> Glycerol 3-phosphate + 2 H+ + Hexadecanoate (n-C16:0) in the cytoplasm. Lysophospholipase L2 (2-acylglycerophosphotidate, n-C16:0) (EC 3.1.1.5), encoded by Lysinibacillus_sphaericus_2362__.RAST.CDS.2952 or Lysinibacillus_sphaericus_2362__.RAST.CDS.396.
- 2-hexadec-9-enoyl-sn-glycerol 3-phosphate + H2O -> Glycerol 3-phosphate + 2 H+ + Hexadecenoate (n-C16:1) in the cytoplasm. Lysophospholipase L2 (2-acylglycerophosphotidate, n-C16:1) (EC 3.1.1.5), encoded by Lysinibacillus_sphaericus_2362__.RAST.CDS.396 or Lysinibacillus_sphaericus_2362__.RAST.CDS.2952.
- 2-octadecanoyl-sn-glycerol 3-phosphate + H2O -> Glycerol 3-phosphate + 2 H+ + octadecanoate (n-C18:0) in the cytoplasm. Lysophospholipase L2 (2-acylglycerophosphotidate, n-C18:0) (EC 3.1.1.5), encoded by Lysinibacillus_sphaericus_2362__.RAST.CDS.396 or Lysinibacillus_sphaericus_2362__.RAST.CDS.2952.
- 2-octadec-11-enoyl-sn-glycerol 3-phosphate + H2O -> Glycerol 3-phosphate + 2 H+ + octadecenoate (n-C18:1) in the cytoplasm. Lysophospholipase L2 (2-acylglycerophosphotidate, n-C18:1) (EC 3.1.1.5), encoded by Lysinibacillus_sphaericus_2362__.RAST.CDS.2952 or Lysinibacillus_sphaericus_2362__.RAST.CDS.396.
- 2-Acyl-sn-glycero-3-phosphoethanolamine (n-C12:0) + H2O -> laurate + sn-Glycero-3-phosphoethanolamine + H+ in the cytoplasm. Lysophospholipase L2 (2-acylglycerophosphoethanolamine, n-C12:0) (EC 3.1.1.5), encoded by Lysinibacillus_sphaericus_2362__.RAST.CDS.2952 or Lysinibacillus_sphaericus_2362__.RAST.CDS.396.
- 2-Acyl-sn-glycero-3-phosphoethanolamine (n-C14:0) + H2O -> sn-Glycero-3-phosphoethanolamine + H+ + tetradecanoate (n-C14:0) in the cytoplasm. Lysophospholipase L2 (2-acylglycerophosphoethanolamine, n-C14:0) (EC 3.1.1.5), encoded by Lysinibacillus_sphaericus_2362__.RAST.CDS.2952 or Lysinibacillus_sphaericus_2362__.RAST.CDS.396.
- 2-Acyl-sn-glycero-3-phosphoethanolamine (n-C14:1) + H2O -> sn-Glycero-3-phosphoethanolamine + H+ + tetradecenoate (n-C14:1) in the cytoplasm. Lysophospholipase L2 (2-acylglycerophosphoethanolamine, n-C14:1) (EC 3.1.1.5), encoded by Lysinibacillus_sphaericus_2362__.RAST.CDS.396 or Lysinibacillus_sphaericus_2362__.RAST.CDS.2952.
- 2-Acyl-sn-glycero-3-phosphoethanolamine (n-C16:0) + H2O -> sn-Glycero-3-phosphoethanolamine + H+ + Hexadecanoate (n-C16:0) in the cytoplasm. Lysophospholipase L2 (2-acylglycerophosphoethanolamine, n-C16:0) (EC 3.1.1.5), encoded by Lysinibacillus_sphaericus_2362__.RAST.CDS.396 or Lysinibacillus_sphaericus_2362__.RAST.CDS.2952.
- 2-Acyl-sn-glycero-3-phosphoethanolamine (n-C16:1) + H2O -> sn-Glycero-3-phosphoethanolamine + H+ + Hexadecenoate (n-C16:1) in the cytoplasm. Lysophospholipase L2 (2-acylglycerophosphoethanolamine, n-C16:1) (EC 3.1.1.5), encoded by Lysinibacillus_sphaericus_2362__.RAST.CDS.2952 or Lysinibacillus_sphaericus_2362__.RAST.CDS.396.
- 2-Acyl-sn-glycero-3-phosphoethanolamine (n-C18:0) + H2O -> sn-Glycero-3-phosphoethanolamine + H+ + octadecanoate (n-C18:0) in the cytoplasm. Lysophospholipase L2 (2-acylglycerophosphoethanolamine, n-C18:0) (EC 3.1.1.5), encoded by Lysinibacillus_sphaericus_2362__.RAST.CDS.396 or Lysinibacillus_sphaericus_2362__.RAST.CDS.2952.
- 2-Acyl-sn-glycero-3-phosphoethanolamine (n-C18:1) + H2O -> sn-Glycero-3-phosphoethanolamine + H+ + octadecenoate (n-C18:1) in the cytoplasm. Lysophospholipase L2 (2-acylglycerophosphoethanolamine, n-C18:1) (EC 3.1.1.5), encoded by Lysinibacillus_sphaericus_2362__.RAST.CDS.396 or Lysinibacillus_sphaericus_2362__.RAST.CDS.2952.
- 2-Acyl-sn-glycero-3-phosphoglycerol (n-C12:0) + H2O -> laurate + Glycerophosphoglycerol + H+ in the cytoplasm. Lysophospholipase L2 (2-acylglycerophosphoglycerol, n-C12:0) (EC 3.1.1.5), encoded by Lysinibacillus_sphaericus_2362__.RAST.CDS.396 or Lysinibacillus_sphaericus_2362__.RAST.CDS.2952.
- 2-Acyl-sn-glycero-3-phosphoglycerol (n-C14:0) + H2O -> Glycerophosphoglycerol + H+ + tetradecanoate (n-C14:0) in the cytoplasm. Lysophospholipase L2 (2-acylglycerophosphoglycerol, n-C14:0) (EC 3.1.1.5), encoded by Lysinibacillus_sphaericus_2362__.RAST.CDS.2952 or Lysinibacillus_sphaericus_2362__.RAST.CDS.396.
- 2-Acyl-sn-glycero-3-phosphoglycerol (n-C14:1) + H2O -> Glycerophosphoglycerol + H+ + tetradecenoate (n-C14:1) in the cytoplasm. Lysophospholipase L2 (2-acylglycerophosphoglycerol, n-C14:1) (EC 3.1.1.5), encoded by Lysinibacillus_sphaericus_2362__.RAST.CDS.2952 or Lysinibacillus_sphaericus_2362__.RAST.CDS.396.
- 2-Acyl-sn-glycero-3-phosphoglycerol (n-C16:0) + H2O -> Glycerophosphoglycerol + H+ + Hexadecanoate (n-C16:0) in the cytoplasm. Lysophospholipase L2 (2-acylglycerophosphoglycerol, n-C16:0) (EC 3.1.1.5), encoded by Lysinibacillus_sphaericus_2362__.RAST.CDS.396 or Lysinibacillus_sphaericus_2362__.RAST.CDS.2952.
- 2-Acyl-sn-glycero-3-phosphoglycerol (n-C16:1) + H2O -> Glycerophosphoglycerol + H+ + Hexadecenoate (n-C16:1) in the cytoplasm. Lysophospholipase L2 (2-acylglycerophosphoglycerol, n-C16:1) (EC 3.1.1.5), encoded by Lysinibacillus_sphaericus_2362__.RAST.CDS.2952 or Lysinibacillus_sphaericus_2362__.RAST.CDS.396.
- 2-Acyl-sn-glycero-3-phosphoglycerol (n-C18:0) + H2O -> Glycerophosphoglycerol + H+ + octadecanoate (n-C18:0) in the cytoplasm. Lysophospholipase L2 (2-acylglycerophosphoglycerol, n-C18:0) (EC 3.1.1.5), encoded by Lysinibacillus_sphaericus_2362__.RAST.CDS.2952 or Lysinibacillus_sphaericus_2362__.RAST.CDS.396.
- 2-Acyl-sn-glycero-3-phosphoglycerol (n-C18:1) + H2O -> Glycerophosphoglycerol + H+ + octadecenoate (n-C18:1) in the cytoplasm. Lysophospholipase L2 (2-acylglycerophosphoglycerol, n-C18:1) (EC 3.1.1.5), encoded by Lysinibacillus_sphaericus_2362__.RAST.CDS.2952 or Lysinibacillus_sphaericus_2362__.RAST.CDS.396.